2-deoxy-D-ribose 1-phosphate degradation in Streptococcus suis BM407

Class: Carbohydrate degradation. Proteins placed by automatic annotation (unreviewed entries).

Sub-pathway: D-glyceraldehyde 3-phosphate and acetaldehyde from 2-deoxy-alpha-D-ribose 1-phosphate
Step 2 of 2: deoxyribose-phosphate aldolase (EC 4.1.2.4). Genes: deoC (SSUBM407_0847, A0A0H3MZ72)
  2-deoxy-D-ribose 5-phosphate = D-glyceraldehyde 3-phosphate + acetaldehyde [RHEA:12821]
